# Aldosterone synthesis and secretion - Trachypithecus francoisi (Francois's langur)
KEGG pathway tfn04925
Organism: Trachypithecus francoisi (Francois's langur) (Eukaryotes > Animals > Mammals > Primates)
Projected from a reference pathway through KEGG orthologs, so not all of it need apply to this organism.
Class: Organismal Systems > Endocrine system

## Interactions and regulation (reference wiring, genes placed by orthology)
  AGT activates AGTR1.
  AGTR1 activates GNAQ/GNA11.
  GNAQ/GNA11 activates PLCB4 group (PLCB4, PLCB1, PLCB2, PLCB3).
  PLCB4 group activates D-myo-Inositol 1,4,5-trisphosphate and Diacylglycerol.
  PLCB4 group indirectly inhibits KCNK3/KCNK9.
  D-myo-Inositol 1,4,5-trisphosphate activates ITPR1/ITPR2/ITPR3.
  Diacylglycerol activates PRKCA group (PRKCA, PRKCB, PRKCG, PRKCE).
  PRKCA group acts indirectly on PRKD3/PRKD1/PRKD2 (phosphorylation).
  PRKD3/PRKD1/PRKD2 activates the complex of ATF1 + CREB1 group (CREB1, ATF2, ATF4, CREB3L2, CREB3L3, CREB3L1, CREB3, CREB5, ATF6B) by phosphorylation.
  Calcium cation activates CALM2 group (CALM2, CALML4, CALM1, CALML3, CALML5, CALM3, CALML6, 117069878 [CALM], 117070827 [CALM], 117079553 [CALM], 117095064 [CALM]).
  CALM2 group activates CAMK1G group (CAMK1G, CAMK1D, CAMK1, CAMK2A, CAMK2B, CAMK2G, CAMK2D, CAMK4).
  CAMK1G group activates the complex of ATF1 + CREB1 group by phosphorylation.
  NR4A2 induces expression of 117078861 [CYP11B2] and STAR.
  NR4A1 induces expression of 117078861 [CYP11B2] and STAR.
  CREB1 group induces expression of 117078861 [CYP11B2] and STAR.
  POMC is linked to MC2R (relation type not given).
  MC2R activates 117068997 [GNAS]/117069000 [GNAS].
  117068997 [GNAS]/117069000 [GNAS] activates ADCY1 group (ADCY1, ADCY2, ADCY3, ADCY4, ADCY5, ADCY6, ADCY7, ADCY8, ADCY9).
  ADCY1 group activates 3',5'-Cyclic AMP.
  3',5'-Cyclic AMP activates PRKACA/PRKACB/PRKACG.
  PRKACA/PRKACB/PRKACG activates the complex of ATF1 + CREB1 group by phosphorylation.
  3',5'-Cyclic GMP activates PDE2A.

## Genes
  117074250: 3 beta-hydroxysteroid dehydrogenase/Delta 5-->4-isomerase type 1 [K00070; EC 1.1.1.145, 5.3.3.1]
  117074256: 3 beta-hydroxysteroid dehydrogenase/Delta 5-->4-isomerase type 1 [K00070; EC 1.1.1.145, 5.3.3.1]
  117070377: cholesterol side-chain cleavage enzyme, mitochondrial isoform X1 [K00498; EC 1.14.15.6]
  117086985: steroid 21-hydroxylase [K00513; EC 1.14.14.16]
  ATP1A4 (117074222): LOW QUALITY PROTEIN: sodium/potassium-transporting ATPase subunit alpha-4 [K01539; EC 7.2.2.13]
  ATP1A2 (117074224): sodium/potassium-transporting ATPase subunit alpha-2 [K01539; EC 7.2.2.13]
  ATP1A3 (117075599): sodium/potassium-transporting ATPase subunit alpha-3 isoform X1 [K01539; EC 7.2.2.13]
  ATP1A1 (117075655): sodium/potassium-transporting ATPase subunit alpha-1 isoform X1 [K01539; EC 7.2.2.13]
  ATP1B2 (117067759): sodium/potassium-transporting ATPase subunit beta-2 [K01540]
  ATP1B1 (117076014): sodium/potassium-transporting ATPase subunit beta-1 [K01540]
  ATP1B4 (117078104): LOW QUALITY PROTEIN: protein ATP1B4 [K01540]
  ATP1B3 (117084094): sodium/potassium-transporting ATPase subunit beta-3 isoform X1 [K01540]
  CALM2 (117062348): calmodulin-2 [K02183]
  117069878: calmodulin-1-like [K02183]
  CALML4 (117070455): LOW QUALITY PROTEIN: calmodulin-like protein 4 [K02183]
  117070827: calmodulin-1 [K02183]
  CALM1 (117071553): calmodulin-1 [K02183]
  117079553: calmodulin-1-like [K02183]
  CALML3 (117082197): calmodulin-like protein 3 [K02183]
  CALML5 (117082198): calmodulin-like protein 5 [K02183]
  CALM3 (117091446): calmodulin-3 [K02183]
  CALML6 (117093967): calmodulin-like protein 6 isoform X1 [K02183]
  117095064: calmodulin-1-like [K02183]
  PRKCA (117067396): protein kinase C alpha type isoform X1 [K02677; EC 2.7.11.13]
  AGTR1 (117084057): type-1 angiotensin II receptor [K04166]
  MC2R (117064196): melanocortin 2 receptor [K04200]
  PRKACA (117074523): cAMP-dependent protein kinase catalytic subunit alpha isoform X1 [K04345; EC 2.7.11.11]
  PRKACB (117092158): cAMP-dependent protein kinase catalytic subunit beta isoform X1 [K04345; EC 2.7.11.11]
  PRKACG (117098498): cAMP-dependent protein kinase catalytic subunit gamma [K04345; EC 2.7.11.11]
  ATF4 (117096463): cyclic AMP-dependent transcription factor ATF-4 [K04374]
  ATF2 (117094833): cyclic AMP-dependent transcription factor ATF-2 isoform X1 [K04450]
  NR4A1 (117090100): nuclear receptor subfamily 4 group A member 1 isoform X1 [K04465]
  CAMK2A (117065600): calcium/calmodulin-dependent protein kinase type II subunit alpha isoform X1 [K04515; EC 2.7.11.17]
  CAMK2B (117073301): calcium/calmodulin-dependent protein kinase type II subunit beta isoform X1 [K04515; EC 2.7.11.17]
  CAMK2G (117081990): calcium/calmodulin-dependent protein kinase type II subunit gamma isoform X1 [K04515; EC 2.7.11.17]
  CAMK2D (117085812): calcium/calmodulin-dependent protein kinase type II subunit delta isoform X1 [K04515; EC 2.7.11.17]
  117068997: neuroendocrine secretory protein 55 [K04632]
  117069000: guanine nucleotide-binding protein G(s) subunit alpha isoform X1 [K04632]
  GNAQ (117098435): guanine nucleotide-binding protein G(q) subunit alpha isoform X1 [K04634]
  GNA11 (117074394): guanine nucleotide-binding protein subunit alpha-11 [K04635]
  117090701: voltage-dependent calcium channel L type alpha-1C [K04850]
  CACNA1D (117083004): voltage-dependent L-type calcium channel subunit alpha-1D isoform X1 [K04851]
  CACNA1F (117077518): LOW QUALITY PROTEIN: voltage-dependent L-type calcium channel subunit alpha-1F [K04853]
  CACNA1G (117067229): voltage-dependent T-type calcium channel subunit alpha-1G isoform X1 [K04854]
  CACNA1H (117097871): voltage-dependent T-type calcium channel subunit alpha-1H isoform X1 [K04855]
  CACNA1I (117096460): voltage-dependent T-type calcium channel subunit alpha-1I isoform X1 [K04856]
  CACNA1S (117076828): voltage-dependent L-type calcium channel subunit alpha-1S isoform X1 [K04857]
  KCNK3 (117062593): potassium channel subfamily K member 3 [K04914]
  KCNK9 (117079177): potassium channel subfamily K member 9 [K04919]
  ITPR1 (117083173): inositol 1,4,5-trisphosphate receptor type 1 isoform X1 [K04958]
  ITPR2 (117090367): inositol 1,4,5-trisphosphate receptor type 2 isoform X1 [K04959]
  ITPR3 (117087057): inositol 1,4,5-trisphosphate receptor type 3 [K04960]
  KCNJ5 (117079964): potassium inwardly-rectifying channel subfamily J member 5 [K04999]
  POMC (117062625): pro-opiomelanocortin [K05228]
  ATP2B4 (117075419): plasma membrane calcium-transporting ATPase 4 isoform X1 [K05850; EC 7.2.2.10]
  ATP2B3 (117078477): LOW QUALITY PROTEIN: plasma membrane calcium-transporting ATPase 3 [K05850; EC 7.2.2.10]
  ATP2B2 (117083249): plasma membrane calcium-transporting ATPase 2 isoform X1 [K05850; EC 7.2.2.10]
  ATP2B1 (117089644): plasma membrane calcium-transporting ATPase 1 isoform X1 [K05850; EC 7.2.2.10]
  PLCB4 (117068469): 1-phosphatidylinositol 4,5-bisphosphate phosphodiesterase beta-4 isoform X1 [K05858; EC 3.1.4.11]
  PLCB1 (117068471): 1-phosphatidylinositol 4,5-bisphosphate phosphodiesterase beta-1 isoform X1 [K05858; EC 3.1.4.11]
  PLCB2 (117070870): 1-phosphatidylinositol 4,5-bisphosphate phosphodiesterase beta-2 isoform X1 [K05858; EC 3.1.4.11]
  PLCB3 (117080608): 1-phosphatidylinositol 4,5-bisphosphate phosphodiesterase beta-3 [K05858; EC 3.1.4.11]
  CAMK4 (117064830): calcium/calmodulin-dependent protein kinase type IV [K05869; EC 2.7.11.17]
  CREB1 (117094598): cyclic AMP-responsive element-binding protein 1 isoform X1 [K05870]
  PRKD3 (117062463): serine/threonine-protein kinase D3 isoform X1 [K06070; EC 2.7.11.13]
  PRKD1 (117069868): serine/threonine-protein kinase D1 isoform X1 [K06070; EC 2.7.11.13]
  PRKD2 (117091449): serine/threonine-protein kinase D2 isoform X1 [K06070; EC 2.7.11.13]
  LIPE (117075239): hormone-sensitive lipase isoform X1 [K07188; EC 3.1.1.79]
  117078861: cytochrome P450 11B2, mitochondrial [K07433; EC 1.14.15.4, 1.14.15.5]
  ADCY1 (117073333): adenylate cyclase type 1 isoform X1 [K08041; EC 4.6.1.1]
  ADCY2 (117064735): adenylate cyclase type 2 isoform X1 [K08042; EC 4.6.1.1]
  ADCY3 (117062665): adenylate cyclase type 3 isoform X1 [K08043; EC 4.6.1.1]
  ADCY4 (117069900): adenylate cyclase type 4 isoform X1 [K08044; EC 4.6.1.1]
  ADCY5 (117083400): adenylate cyclase type 5 [K08045; EC 4.6.1.1]
  ADCY6 (117090196): adenylate cyclase type 6 [K08046; EC 4.6.1.1]
  ADCY7 (117087765): adenylate cyclase type 7 isoform X1 [K08047; EC 4.6.1.1]
  ADCY8 (117079299): LOW QUALITY PROTEIN: adenylate cyclase type 8 [K08048; EC 4.6.1.1]
  ADCY9 (117097725): adenylate cyclase type 9 isoform X1 [K08049; EC 4.6.1.1]
  NR4A2 (117094987): nuclear receptor subfamily 4 group A member 2 [K08558]
  CAMK1G (117075386): calcium/calmodulin-dependent protein kinase type 1G [K08794; EC 2.7.11.17]
  CAMK1D (117082480): calcium/calmodulin-dependent protein kinase type 1D isoform X1 [K08794; EC 2.7.11.17]
  CAMK1 (117083218): calcium/calmodulin-dependent protein kinase type 1 isoform X1 [K08794; EC 2.7.11.17]
  CREB5 (117072944): cyclic AMP-responsive element-binding protein 5 isoform X1 [K09047]
  CREB3L2 (117073578): cyclic AMP-responsive element-binding protein 3-like protein 2 [K09048]
  CREB3L3 (117075642): cyclic AMP-responsive element-binding protein 3-like protein 3 isoform X1 [K09048]
  CREB3L1 (117079895): cyclic AMP-responsive element-binding protein 3-like protein 1 [K09048]
  CREB3 (117099006): cyclic AMP-responsive element-binding protein 3 [K09048]
  ATF6B (117086987): cyclic AMP-dependent transcription factor ATF-6 beta isoform X1 [K09049]
  ATF1 (117090129): activating transcription factor 1 [K09053]
  AGT (117074039): angiotensinogen [K09821]
  NPPA (117093308): natriuretic peptides A [K12334]
  LDLR (117076836): low-density lipoprotein receptor [K12473]
  DAGLB (117073671): sn1-specific diacylglycerol lipase beta isoform X1 [K13806; EC 3.1.1.116]
  DAGLA (117080156): sn1-specific diacylglycerol lipase alpha isoform X1 [K13806; EC 3.1.1.116]
  SCARB1 (117089198): scavenger receptor class B member 1 isoform X1 [K13885]
  ORAI1 (117089273): calcium release-activated calcium channel protein 1 [K16056]
  STAR (117094809): steroidogenic acute regulatory protein, mitochondrial [K16931]
  PRKCE (117062364): protein kinase C epsilon type isoform X1 [K18050; EC 2.7.11.13]
  PDE2A (117080020): cGMP-dependent 3',5'-cyclic phosphodiesterase isoform X1 [K18283; EC 3.1.4.17]
  PRKCB (117087485): protein kinase C beta type isoform X1 [K19662; EC 2.7.11.13]
  PRKCG (117091710): protein kinase C gamma type isoform X1 [K19663; EC 2.7.11.13]
